Nitrogen metabolism in Naumovozyma castellii
Subsystem of ecModel (Yeast-Species-GEMs, ec_Naumovozyma_castellii_GEM), a genome-scale metabolic model of Naumovozyma castellii. It holds 4 reactions and 5 genes.

reaction | equation | compartment | EC | gene rule | PMID
r_0471: glutamate dehydrogenase (NADP) | 2-oxoglutarate + ammonium + H+ + NADPH => H2O + L-glutamate + NADP(+) | cytoplasm | 1.4.1.4 | NCAS0A07690 [G0V779_NAUCC] or GDH1 [YOR375C] | -
r_0470No1: glutamate dehydrogenase (NAD) (No1) | H2O + L-glutamate + NAD + 1.1574e-05 prot_G0VF01 => 2-oxoglutarate + ammonium + H+ + NADH | cytoplasm | - | GDH2 [G0VF01_NAUCC] | -
r_0472: glutamate synthase (NADH2) | 2-oxoglutarate + H+ + L-glutamine + NADH => 2 L-glutamate + NAD | cytoplasm | 1.4.1.14 | GLT1 [G0V927_NAUCC] | -
r_0476No1: glutamine synthetase (No1) | ammonium + ATP + L-glutamate + 3.9124e-05 prot_G0V981 => ADP + H+ + L-glutamine + phosphate | cytoplasm | - | GLN1 [G0V981_NAUCC] | -

Genes: NCAS0A07690, GDH1, GLT1, GDH2, GLN1